MapMan bin: DNA damage response > DNA damage sensing and signalling > DNA damage checkpoint activation > 9-1-1 DNA damage sensor complex > component RAD9
Species: Vaccinium macrocarpon
Database: MapMan bin assignment (PLAZA 5.0)
Identifier: 14.1.3.2.1
Parent bin: DNA damage response > DNA damage sensing and signalling > DNA damage checkpoint activation > 9-1-1 DNA damage sensor complex

Genes assigned to this bin (1):
- vmacro19747
